# LOC103342137 targets

Organism: Prunus mume
Source: PlantRegMap
Method: promoter scan with the factor's binding motif, no further support

Genes with the motif in their promoter (752):
LOC103318639, LOC103318679, LOC103318693, LOC103318709, LOC103318741, LOC103318795, LOC103318831, LOC103318842, LOC103318861, LOC103318903, LOC103318909, LOC103318929, LOC103318992, LOC103319164, LOC103319225, LOC103319289, LOC103319302, LOC103319337, LOC103319339, LOC103319369, LOC103319453, LOC103319552, LOC103319628, LOC103319643, LOC103319714,
LOC103319730, LOC103319822, LOC103319835, LOC103319836, LOC103319848, LOC103319901, LOC103319906, LOC103319923, LOC103319959, LOC103319991, LOC103320138, LOC103320163, LOC103320299, LOC103320317, LOC103320319, LOC103320322, LOC103320382, LOC103320444, LOC103320502, LOC103320506, LOC103320515, LOC103320521, LOC103320563, LOC103320640, LOC103320647,
LOC103320725, LOC103320746, LOC103320814, LOC103320853, LOC103320915, LOC103320936, LOC103320975, LOC103321017, LOC103321029, LOC103321031, LOC103321109, LOC103321153, LOC103321154, LOC103321162, LOC103321182, LOC103321246, LOC103321249, LOC103321267, LOC103321307, LOC103321318, LOC103321326, LOC103321398, LOC103321445, LOC103321447, LOC103321466,
LOC103321504, LOC103321517, LOC103321545, LOC103321554, LOC103321603, LOC103321612, LOC103321759, LOC103321775, LOC103321802, LOC103321867, LOC103321888, LOC103321961, LOC103322029, LOC103322055, LOC103322077, LOC103322078, LOC103322098, LOC103322115, LOC103322175, LOC103322185, LOC103322199, LOC103322238, LOC103322240, LOC103322241, LOC103322327,
LOC103322350, LOC103322351, LOC103322398, LOC103322450, LOC103322455, LOC103322481, LOC103322507, LOC103322516, LOC103322525, LOC103322582, LOC103322657, LOC103322677, LOC103322730, LOC103322791, LOC103322806, LOC103322870, LOC103322872, LOC103322901, LOC103322905, LOC103322953, LOC103322996, LOC103323021, LOC103323099, LOC103323102, LOC103323109,
LOC103323131, LOC103323147, LOC103323166, LOC103323302, LOC103323350, LOC103323351, LOC103323360, LOC103323399, LOC103323466, LOC103323478, LOC103323483, LOC103323559, LOC103323570, LOC103323622, LOC103323623, LOC103323625, LOC103323629, LOC103323661, LOC103323671, LOC103323676, LOC103323677, LOC103323689, LOC103323707, LOC103323720, LOC103323805,
LOC103323821, LOC103323844, LOC103323847, LOC103323848, LOC103323914, LOC103323940, LOC103323955, LOC103323988, LOC103323989, LOC103323990, LOC103324010, LOC103324051, LOC103324074, LOC103324132, LOC103324242, LOC103324251, LOC103324253, LOC103324287, LOC103324288, LOC103324300, LOC103324356, LOC103324401, LOC103324418, LOC103324429, LOC103324437,
LOC103324547, LOC103324772, LOC103324813, LOC103324858, LOC103324897, LOC103324907, LOC103324927, LOC103324933, LOC103324935, LOC103324954, LOC103324976, LOC103324980, LOC103325055, LOC103325063, LOC103325142, LOC103325150, LOC103325151, LOC103325171, LOC103325188, LOC103325194, LOC103325229, LOC103325234, LOC103325243, LOC103325248, LOC103325257,
LOC103325278, LOC103325309, LOC103325323, LOC103325329, LOC103325333, LOC103325369, LOC103325409, LOC103325441, LOC103325508, LOC103325523, LOC103325562, LOC103325680, LOC103325721, LOC103325731, LOC103325735, LOC103325741, LOC103325743, LOC103325754, LOC103325795, LOC103325813, LOC103325841, LOC103325915, LOC103325947, LOC103325948, LOC103325995,
LOC103326019, LOC103326028, LOC103326073, LOC103326074, LOC103326155, LOC103326184, LOC103326197, LOC103326230, LOC103326264, LOC103326300, LOC103326371, LOC103326436, LOC103326437, LOC103326442, LOC103326539, LOC103326586, LOC103326610, LOC103326634, LOC103326644, LOC103326661, LOC103326686, LOC103326742, LOC103326754, LOC103326833, LOC103326990,
LOC103326992, LOC103327087, LOC103327099, LOC103327108, LOC103327161, LOC103327192, LOC103327254, LOC103327293, LOC103327377, LOC103327396, LOC103327406, LOC103327418, LOC103327421, LOC103327433, LOC103327434, LOC103327482, LOC103327572, LOC103327605, LOC103327672, LOC103327712, LOC103327731, LOC103327795, LOC103327818, LOC103327886, LOC103327920,
LOC103327942, LOC103327951, LOC103327972, LOC103327993, LOC103328029, LOC103328087, LOC103328102, LOC103328114, LOC103328203, LOC103328222, LOC103328243, LOC103328252, LOC103328272, LOC103328304, LOC103328327, LOC103328346, LOC103328387, LOC103328392, LOC103328405, LOC103328407, LOC103328444, LOC103328483, LOC103328484, LOC103328504, LOC103328547,
LOC103328577, LOC103328634, LOC103328655, LOC103328751, LOC103328773, LOC103328803, LOC103328850, LOC103328870, LOC103328874, LOC103328876, LOC103328924, LOC103328962, LOC103328993, LOC103329020, LOC103329028, LOC103329075, LOC103329180, LOC103329184, LOC103329259, LOC103329393, LOC103329458, LOC103329488, LOC103329497, LOC103329523, LOC103329607,
LOC103329666, LOC103329708, LOC103329718, LOC103329739, LOC103329751, LOC103329762, LOC103329785, LOC103329786, LOC103329794, LOC103329845, LOC103329849, LOC103329853, LOC103329931, LOC103330001, LOC103330005, LOC103330037, LOC103330070, LOC103330074, LOC103330093, LOC103330144, LOC103330189, LOC103330216, LOC103330290, LOC103330307, LOC103330407,
LOC103330445, LOC103330457, LOC103330506, LOC103330522, LOC103330572, LOC103330595, LOC103330597, LOC103330606, LOC103330629, LOC103330663, LOC103330705, LOC103330760, LOC103330890, LOC103330912, LOC103330981, LOC103331105, LOC103331198, LOC103331285, LOC103331382, LOC103331385, LOC103331427, LOC103331454, LOC103331522, LOC103331555, LOC103331602,
LOC103331624, LOC103331625, LOC103331626, LOC103331681, LOC103331711, LOC103331713, LOC103331717, LOC103331793, LOC103331847, LOC103331850, LOC103331853, LOC103331911, LOC103331928, LOC103331953, LOC103331981, LOC103331993, LOC103332039, LOC103332103, LOC103332133, LOC103332168, LOC103332187, LOC103332232, LOC103332265, LOC103332361, LOC103332366,
LOC103332400, LOC103332423, LOC103332431, LOC103332459, LOC103332488, LOC103332508, LOC103332524, LOC103332579, LOC103332596, LOC103332609, LOC103332635, LOC103332642, LOC103332643, LOC103332664, LOC103332743, LOC103332847, LOC103332850, LOC103332857, LOC103332870, LOC103333042, LOC103333194, LOC103333222, LOC103333246, LOC103333313, LOC103333338,
LOC103333403, LOC103333437, LOC103333476, LOC103333625, LOC103333650, LOC103333743, LOC103333842, LOC103333943, LOC103333949, LOC103334087, LOC103334126, LOC103334155, LOC103334227, LOC103334274, LOC103334281, LOC103334359, LOC103334507, LOC103334510, LOC103334532, LOC103334613, LOC103334633, LOC103334642, LOC103334667, LOC103334712, LOC103334719,
LOC103334746, LOC103334819, LOC103334828, LOC103334859, LOC103334866, LOC103334875, LOC103335029, LOC103335038, LOC103335117, LOC103335175, LOC103335181, LOC103335212, LOC103335282, LOC103335294, LOC103335295, LOC103335315, LOC103335317, LOC103335332, LOC103335363, LOC103335365, LOC103335375, LOC103335382, LOC103335389, LOC103335395, LOC103335405,
LOC103335417, LOC103335418, LOC103335454, LOC103335483, LOC103335524, LOC103335552, LOC103335563, LOC103335585, LOC103335637, LOC103335715, LOC103335749, LOC103335763, LOC103335771, LOC103335847, LOC103335955, LOC103336076, LOC103336078, LOC103336116, LOC103336123, LOC103336218, LOC103336223, LOC103336231, LOC103336348, LOC103336360, LOC103336364,
LOC103336435, LOC103336438, LOC103336447, LOC103336452, LOC103336458, LOC103336480, LOC103336498, LOC103336551, LOC103336557, LOC103336569, LOC103336587, LOC103336646, LOC103336722, LOC103336748, LOC103336757, LOC103336766, LOC103336785, LOC103336805, LOC103336903, LOC103336921, LOC103336946, LOC103336976, LOC103337050, LOC103337223, LOC103337300,
LOC103337311, LOC103337364, LOC103337372, LOC103337486, LOC103337517, LOC103337522, LOC103337523, LOC103337541, LOC103337550, LOC103337629, LOC103337631, LOC103337747, LOC103337761, LOC103337767, LOC103337858, LOC103337863, LOC103337938, LOC103337990, LOC103337994, LOC103338018, LOC103338048, LOC103338093, LOC103338121, LOC103338205, LOC103338254,
LOC103338256, LOC103338291, LOC103338318, LOC103338328, LOC103338347, LOC103338350, LOC103338352, LOC103338353, LOC103338369, LOC103338380, LOC103338381, LOC103338394, LOC103338399, LOC103338509, LOC103338563, LOC103338566, LOC103338575, LOC103338668, LOC103338719, LOC103338838, LOC103338912, LOC103338925, LOC103338950, LOC103338957, LOC103338977,
LOC103339036, LOC103339103, LOC103339115, LOC103339128, LOC103339148, LOC103339173, LOC103339196, LOC103339197, LOC103339202, LOC103339249, LOC103339318, LOC103339396, LOC103339470, LOC103339478, LOC103339541, LOC103339543, LOC103339569, LOC103339592, LOC103339633, LOC103339670, LOC103339722, LOC103339740, LOC103339826, LOC103339901, LOC103339932,
LOC103339944, LOC103340021, LOC103340038, LOC103340050, LOC103340095, LOC103340297, LOC103340307, LOC103340348, LOC103340383, LOC103340387, LOC103340621, LOC103340759, LOC103340760, LOC103340805, LOC103340820, LOC103340822, LOC103340832, LOC103340843, LOC103340844, LOC103340904, LOC103340932, LOC103341031, LOC103341080, LOC103341166, LOC103341244,
LOC103341252, LOC103341303, LOC103341349, LOC103341359, LOC103341423, LOC103341469, LOC103341475, LOC103341477, LOC103341526, LOC103341527, LOC103341567, LOC103341593, LOC103341659, LOC103341706, LOC103341730, LOC103341769, LOC103341776, LOC103341783, LOC103341830, LOC103341854, LOC103341882, LOC103341883, LOC103341988, LOC103342116, LOC103342120,
LOC103342144, LOC103342145, LOC103342231, LOC103342265, LOC103342325, LOC103342352, LOC103342362, LOC103342419, LOC103342431, LOC103342450, LOC103342512, LOC103342570, LOC103342601, LOC103342669, LOC103342672, LOC103342758, LOC103342788, LOC103342814, LOC103342837, LOC103342951, LOC103342959, LOC103342977, LOC103342999, LOC103343092, LOC103343100,
LOC103343104, LOC103343168, LOC103343230, LOC103343488, LOC103343527, LOC103343592, LOC103343619, LOC103343653, LOC103343660, LOC103343771, LOC103343799, LOC103343801, LOC103343809, LOC103343877, LOC103343887, LOC103343943, LOC103344152, LOC103344189, LOC103344214, LOC103344235, LOC103344256, LOC103344327, LOC103344392, LOC103344446, LOC103344492,
LOC103344505, LOC103344518, LOC103344574, LOC103344596, LOC103344600, LOC103344680, LOC103344702, LOC107880075, LOC107880100, LOC107880119, LOC107880151, LOC107880260, LOC107880283, LOC107880362, LOC107880400, LOC107880489, LOC107880505, LOC107880527, LOC107880529, LOC107880559, LOC107880644, LOC107880787, LOC107880946, LOC107880973, LOC107881013,
LOC107881120, LOC107881154, LOC107881174, LOC107881195, LOC107881199, LOC107881207, LOC107881406, LOC107881424, LOC107881457, LOC107881564, LOC107881576, LOC107881617, LOC107881714, LOC107881720, LOC107881743, LOC107881857, LOC107881921, LOC107881964, LOC107882012, TRNAE-UUC, TRNAG-GCC, TRNAK-UUU, TRNAP-AGG, TRNAR-CCU, TRNAS-AGA,
TRNAS-GCU, TRNAV-CAC

Product: auxin response factor 18-like
